Pantothenate and CoA biosynthesis - Moraxella cuniculi
KEGG pathway mcun00770
Organism: Moraxella cuniculi (Prokaryotes > Bacteria > other Gammaproteobacteria > Moraxella)
Genes are placed on KEGG's reference pathway by orthology. The organism may not use every step.
Class: Metabolism > Metabolism of cofactors and vitamins

Coenzyme A biosynthesis, pantothenate => CoA (module M00120, complete in this genome)
Step 1: Pantothenate => D-4'-Phosphopantothenate. ATP + Pantothenate <=> ADP + D-4'-Phosphopantothenate (R03018, EC 2.7.1.33). Catalysed by type III pantothenate kinase: coaX (NCTC10297_00832).
Step 2: D-4'-Phosphopantothenate => (R)-4'-Phosphopantothenoyl-L-cysteine. CTP + D-4'-Phosphopantothenate + L-Cysteine <=> CMP + Diphosphate + (R)-4'-Phosphopantothenoyl-L-cysteine (R04231, EC 6.3.2.5). Catalysed by phosphopantothenoylcysteine decarboxylase / phosphopantothenate---cysteine ligase: coaBC (NCTC10297_00986).
Step 3: (R)-4'-Phosphopantothenoyl-L-cysteine => Pantetheine 4'-phosphate. (R)-4'-Phosphopantothenoyl-L-cysteine <=> Pantetheine 4'-phosphate + CO2 (R03269, EC 4.1.1.36). Catalysed by phosphopantothenoylcysteine decarboxylase / phosphopantothenate---cysteine ligase: coaBC.
Step 4: Pantetheine 4'-phosphate <=> Dephospho-CoA. ATP + Pantetheine 4'-phosphate <=> Diphosphate + Dephospho-CoA (R03035, EC 2.7.7.3). Catalysed by pantetheine-phosphate adenylyltransferase: coaD (NCTC10297_00701).
Step 5: Dephospho-CoA => CoA. ATP + Dephospho-CoA <=> ADP + CoA (R00130, EC 2.7.1.24). Catalysed by dephospho-CoA kinase: coaE (NCTC10297_00586).

Pantothenate biosynthesis, valine/L-aspartate => pantothenate (module M00119, partly present)
Step 1: L-Valine <=> 3-Methyl-2-oxobutanoic acid. L-Valine + 2-Oxoglutarate <=> 3-Methyl-2-oxobutanoic acid + L-Glutamate (R01214, EC 2.6.1.42). Catalysed by branched-chain amino acid aminotransferase: ilvE (NCTC10297_01186).
Step 2: 3-Methyl-2-oxobutanoic acid => 2-Dehydropantoate. 5,10-Methylenetetrahydrofolate + 3-Methyl-2-oxobutanoic acid + H2O <=> Tetrahydrofolate + 2-Dehydropantoate (R01226, EC 2.1.2.11). Catalysed by 3-methyl-2-oxobutanoate hydroxymethyltransferase: panB (NCTC10297_00382).
Step 3: 2-Dehydropantoate <=> (R)-Pantoate. Reaction R02472. No gene is listed for this step.
Step 4: New starting compound: L-Aspartate => beta-Alanine. L-Aspartate <=> beta-Alanine + CO2 (R00489, EC 4.1.1.11). Catalysed by aspartate 1-decarboxylase: panD (NCTC10297_01449).
Step 5: (R)-Pantoate + beta-Alanine => Pantothenate. ATP + (R)-Pantoate + beta-Alanine <=> AMP + Diphosphate + Pantothenate (R02473, EC 6.3.2.1). Catalysed by pantoate--beta-alanine ligase: panC (NCTC10297_00381).

Further reactions
* Pantetheine 4'-phosphate <=> Dephospho-CoA. Dephospho-CoA + H2O <=> Pantetheine 4'-phosphate + AMP (R03036, EC 3.6.1.9). Catalysed by nucleoside triphosphate diphosphatase: mazG (NCTC10297_00386).
* CoA + Apo-[acyl-carrier protein] => Acyl-carrier protein + Adenosine 3',5'-bisphosphate. CoA + Apo-[acyl-carrier protein] <=> Adenosine 3',5'-bisphosphate + Acyl-carrier protein (R01625, EC 2.7.8.-). Catalysed by 4'-phosphopantetheinyl transferase: psf-1 (NCTC10297_01003).
* Pyruvate => (S)-2-Acetolactate. (S)-2-Acetolactate + CO2 <=> 2 Pyruvate (R00226, EC 2.2.1.6). Catalysed by acetolactate synthase I/II/III large subunit: ilvI (NCTC10297_00119); acetolactate synthase I/III small subunit: ilvH (NCTC10297_00118).
* (S)-2-Acetolactate => (R)-2,3-Dihydroxy-3-methylbutanoate. (R)-2,3-Dihydroxy-3-methylbutanoate + NADP+ <=> (S)-2-Acetolactate + NADPH + H+ (R04439, EC 1.1.1.86). Catalysed by ketol-acid reductoisomerase: ilvC (NCTC10297_00116).
* (R)-2,3-Dihydroxy-3-methylbutanoate => 3-Methyl-2-oxobutanoic acid. (R)-2,3-Dihydroxy-3-methylbutanoate <=> 3-Methyl-2-oxobutanoic acid + H2O (R04441, EC 4.2.1.9). Catalysed by dihydroxy-acid dehydratase: ilvD (NCTC10297_02021).
* Pantetheine => Pantetheine 4'-phosphate. ATP + Pantetheine <=> ADP + Pantetheine 4'-phosphate (R02971, EC 2.7.1.33). Catalysed by type III pantothenate kinase: coaX.
* N-((R)-Pantothenoyl)-L-cysteine => (R)-4'-Phosphopantothenoyl-L-cysteine. ATP + N-((R)-Pantothenoyl)-L-cysteine <=> ADP + (R)-4'-Phosphopantothenoyl-L-cysteine (R04391, EC 2.7.1.33). Catalysed by type III pantothenate kinase: coaX.

Modules complete in this genome
* Valine/isoleucine biosynthesis, pyruvate => valine / 2-oxobutanoate => isoleucine (M00019)
* Coenzyme A biosynthesis, pantothenate => CoA (M00120)
